# Aco017875 targets

Organism: Ananas comosus
Source: PlantRegMap
Method: promoter scan with the factor's binding motif, no further support

Genes with the motif in their promoter (1025):
Aco000030, Aco000035, Aco000106, Aco000122, Aco000155, Aco000211, Aco000224, Aco000289, Aco000290, Aco000292, Aco000370, Aco000402, Aco000415, Aco000515, Aco000531, Aco000568, Aco000574, Aco000588, Aco000604, Aco000626, Aco000630, Aco000640, Aco000659, Aco000678, Aco000681,
Aco000722, Aco000742, Aco000749, Aco000803, Aco000885, Aco000898, Aco000911, Aco000914, Aco000929, Aco000932, Aco000938, Aco000949, Aco000957, Aco000964, Aco000994, Aco000998, Aco001037, Aco001038, Aco001043, Aco001055, Aco001057, Aco001086, Aco001111, Aco001146, Aco001151,
Aco001155, Aco001194, Aco001225, Aco001240, Aco001276, Aco001286, Aco001323, Aco001338, Aco001370, Aco001386, Aco001505, Aco001515, Aco001519, Aco001526, Aco001543, Aco001548, Aco001556, Aco001667, Aco001700, Aco001721, Aco001744, Aco001766, Aco001788, Aco001799, Aco001801,
Aco001819, Aco001824, Aco001847, Aco001860, Aco001878, Aco001893, Aco001900, Aco001974, Aco002011, Aco002013, Aco002015, Aco002032, Aco002048, Aco002084, Aco002100, Aco002112, Aco002115, Aco002120, Aco002129, Aco002135, Aco002138, Aco002165, Aco002167, Aco002240, Aco002275,
Aco002293, Aco002295, Aco002305, Aco002346, Aco002363, Aco002367, Aco002417, Aco002430, Aco002523, Aco002551, Aco002559, Aco002579, Aco002591, Aco002648, Aco002750, Aco002809, Aco002844, Aco002874, Aco002884, Aco002887, Aco002988, Aco002999, Aco003014, Aco003017, Aco003040,
Aco003094, Aco003102, Aco003158, Aco003163, Aco003178, Aco003207, Aco003252, Aco003294, Aco003323, Aco003324, Aco003415, Aco003416, Aco003441, Aco003443, Aco003510, Aco003525, Aco003545, Aco003560, Aco003592, Aco003601, Aco003634, Aco003675, Aco003687, Aco003703, Aco003748,
Aco003750, Aco003759, Aco003807, Aco003808, Aco003825, Aco003870, Aco003946, Aco003951, Aco003959, Aco003969, Aco003985, Aco004037, Aco004049, Aco004069, Aco004080, Aco004114, Aco004115, Aco004125, Aco004162, Aco004170, Aco004183, Aco004225, Aco004289, Aco004303, Aco004306,
Aco004335, Aco004354, Aco004415, Aco004417, Aco004441, Aco004504, Aco004505, Aco004514, Aco004542, Aco004556, Aco004560, Aco004570, Aco004635, Aco004644, Aco004704, Aco004755, Aco004808, Aco004824, Aco004837, Aco004838, Aco004844, Aco004845, Aco004902, Aco004913, Aco004941,
Aco004975, Aco004982, Aco005023, Aco005029, Aco005056, Aco005059, Aco005074, Aco005075, Aco005105, Aco005131, Aco005150, Aco005169, Aco005212, Aco005251, Aco005298, Aco005306, Aco005313, Aco005324, Aco005334, Aco005367, Aco005374, Aco005380, Aco005387, Aco005478, Aco005493,
Aco005541, Aco005545, Aco005560, Aco005561, Aco005568, Aco005600, Aco005611, Aco005661, Aco005678, Aco005919, Aco005923, Aco005974, Aco006010, Aco006017, Aco006031, Aco006037, Aco006038, Aco006059, Aco006081, Aco006105, Aco006191, Aco006282, Aco006286, Aco006315, Aco006334,
Aco006426, Aco006428, Aco006438, Aco006440, Aco006509, Aco006537, Aco006545, Aco006599, Aco006618, Aco006634, Aco006724, Aco006766, Aco006781, Aco006797, Aco006857, Aco006878, Aco006881, Aco006942, Aco006998, Aco007017, Aco007028, Aco007061, Aco007086, Aco007108, Aco007113,
Aco007124, Aco007130, Aco007188, Aco007207, Aco007218, Aco007241, Aco007252, Aco007266, Aco007301, Aco007347, Aco007367, Aco007420, Aco007459, Aco007499, Aco007501, Aco007554, Aco007559, Aco007573, Aco007581, Aco007615, Aco007648, Aco007687, Aco007747, Aco007748, Aco007768,
Aco007788, Aco007793, Aco007834, Aco007835, Aco007879, Aco007882, Aco007918, Aco007949, Aco008025, Aco008026, Aco008057, Aco008071, Aco008094, Aco008126, Aco008129, Aco008182, Aco008210, Aco008218, Aco008254, Aco008323, Aco008352, Aco008356, Aco008397, Aco008434, Aco008481,
Aco008512, Aco008535, Aco008552, Aco008582, Aco008584, Aco008658, Aco008661, Aco008685, Aco008712, Aco008727, Aco008735, Aco008770, Aco008820, Aco008862, Aco008899, Aco008965, Aco008970, Aco008988, Aco008991, Aco009002, Aco009021, Aco009030, Aco009089, Aco009093, Aco009104,
Aco009130, Aco009134, Aco009166, Aco009233, Aco009234, Aco009241, Aco009253, Aco009288, Aco009310, Aco009334, Aco009362, Aco009368, Aco009412, Aco009562, Aco009580, Aco009610, Aco009667, Aco009739, Aco009751, Aco009762, Aco009766, Aco009791, Aco009845, Aco009927, Aco009968,
Aco009987, Aco009988, Aco009991, Aco010008, Aco010009, Aco010027, Aco010054, Aco010083, Aco010107, Aco010144, Aco010186, Aco010188, Aco010244, Aco010308, Aco010341, Aco010342, Aco010346, Aco010382, Aco010386, Aco010391, Aco010404, Aco010420, Aco010510, Aco010513, Aco010578,
Aco010606, Aco010623, Aco010657, Aco010658, Aco010664, Aco010665, Aco010675, Aco010694, Aco010700, Aco010789, Aco010792, Aco010794, Aco010806, Aco010859, Aco010868, Aco011027, Aco011034, Aco011043, Aco011048, Aco011092, Aco011113, Aco011119, Aco011135, Aco011143, Aco011169,
Aco011179, Aco011180, Aco011184, Aco011192, Aco011273, Aco011294, Aco011331, Aco011365, Aco011387, Aco011398, Aco011411, Aco011419, Aco011443, Aco011476, Aco011478, Aco011482, Aco011497, Aco011498, Aco011525, Aco011559, Aco011560, Aco011576, Aco011577, Aco011601, Aco011626,
Aco011640, Aco011643, Aco011649, Aco011729, Aco011730, Aco011743, Aco011746, Aco011848, Aco011870, Aco011880, Aco011887, Aco011897, Aco011898, Aco011925, Aco011951, Aco011993, Aco012001, Aco012006, Aco012039, Aco012041, Aco012050, Aco012101, Aco012112, Aco012134, Aco012136,
Aco012235, Aco012244, Aco012259, Aco012272, Aco012295, Aco012321, Aco012342, Aco012383, Aco012403, Aco012450, Aco012538, Aco012604, Aco012674, Aco012723, Aco012812, Aco012832, Aco012855, Aco012868, Aco012885, Aco012923, Aco012949, Aco013080, Aco013114, Aco013124, Aco013125,
Aco013187, Aco013201, Aco013312, Aco013313, Aco013331, Aco013357, Aco013377, Aco013392, Aco013412, Aco013426, Aco013440, Aco013448, Aco013452, Aco013500, Aco013573, Aco013577, Aco013606, Aco013649, Aco013653, Aco013660, Aco013664, Aco013687, Aco013705, Aco013718, Aco013742,
Aco013805, Aco013818, Aco013829, Aco013876, Aco013889, Aco013915, Aco013919, Aco013922, Aco013925, Aco013926, Aco013927, Aco013992, Aco014010, Aco014023, Aco014047, Aco014088, Aco014124, Aco014131, Aco014173, Aco014177, Aco014199, Aco014210, Aco014244, Aco014276, Aco014278,
Aco014325, Aco014344, Aco014404, Aco014416, Aco014434, Aco014465, Aco014478, Aco014487, Aco014497, Aco014502, Aco014535, Aco014550, Aco014551, Aco014568, Aco014583, Aco014612, Aco014625, Aco014626, Aco014645, Aco014690, Aco014699, Aco014763, Aco014764, Aco014765, Aco014794,
Aco014796, Aco014842, Aco014850, Aco014860, Aco014895, Aco014943, Aco014949, Aco014973, Aco014979, Aco014985, Aco015002, Aco015024, Aco015027, Aco015067, Aco015105, Aco015121, Aco015141, Aco015192, Aco015235, Aco015338, Aco015377, Aco015379, Aco015393, Aco015426, Aco015439,
Aco015478, Aco015479, Aco015483, Aco015498, Aco015541, Aco015548, Aco015601, Aco015604, Aco015618, Aco015623, Aco015646, Aco015683, Aco015739, Aco015794, Aco015811, Aco015833, Aco015907, Aco015964, Aco015978, Aco015979, Aco016026, Aco016033, Aco016065, Aco016087, Aco016117,
Aco016168, Aco016249, Aco016299, Aco016344, Aco016361, Aco016362, Aco016376, Aco016402, Aco016409, Aco016412, Aco016422, Aco016423, Aco016450, Aco016501, Aco016545, Aco016565, Aco016618, Aco016659, Aco016707, Aco016708, Aco016743, Aco016761, Aco016767, Aco016777, Aco016785,
Aco016814, Aco016827, Aco016847, Aco016849, Aco016891, Aco016999, Aco017011, Aco017014, Aco017030, Aco017062, Aco017090, Aco017114, Aco017131, Aco017132, Aco017138, Aco017150, Aco017161, Aco017265, Aco017301, Aco017326, Aco017335, Aco017336, Aco017377, Aco017434, Aco017465,
Aco017549, Aco017633, Aco017657, Aco017683, Aco017739, Aco017740, Aco017751, Aco017792, Aco017798, Aco017801, Aco017811, Aco017828, Aco017864, Aco017870, Aco017892, Aco018112, Aco018152, Aco018285, Aco018329, Aco018358, Aco018392, Aco018393, Aco018397, Aco018443, Aco018444,
Aco018523, Aco018545, Aco018550, Aco018556, Aco018604, Aco018610, Aco018628, Aco018641, Aco018676, Aco018688, Aco018708, Aco018796, Aco018806, Aco018855, Aco018880, Aco018915, Aco018983, Aco019085, Aco019123, Aco019134, Aco019204, Aco019212, Aco019215, Aco019233, Aco019243,
Aco019260, Aco019264, Aco019310, Aco019311, Aco019334, Aco019341, Aco019483, Aco019576, Aco019614, Aco019699, Aco019709, Aco019813, Aco019855, Aco019901, Aco019906, Aco019932, Aco020036, Aco020054, Aco020083, Aco020100, Aco020120, Aco020132, Aco020234, Aco020262, Aco020309,
Aco020327, Aco020329, Aco020387, Aco020392, Aco020422, Aco020438, Aco020456, Aco020497, Aco020499, Aco020513, Aco020570, Aco020571, Aco020720, Aco020830, Aco020858, Aco020859, Aco020876, Aco020897, Aco020917, Aco020961, Aco020969, Aco021011, Aco021043, Aco021088, Aco021100,
Aco021114, Aco021136, Aco021169, Aco021209, Aco021212, Aco021288, Aco021293, Aco021341, Aco021374, Aco021387, Aco021412, Aco021423, Aco021428, Aco021450, Aco021453, Aco021620, Aco021676, Aco021706, Aco021707, Aco021708, Aco021749, Aco021757, Aco021760, Aco021805, Aco021829,
Aco021986, Aco022001, Aco022013, Aco022017, Aco022032, Aco022068, Aco022150, Aco022166, Aco022211, Aco022249, Aco022254, Aco022261, Aco022286, Aco022301, Aco022363, Aco022393, Aco022404, Aco022462, Aco022480, Aco022540, Aco022645, Aco022659, Aco022663, Aco022697, Aco022761,
Aco022840, Aco022851, Aco022894, Aco022899, Aco022911, Aco022915, Aco023038, Aco023069, Aco023085, Aco023097, Aco023110, Aco023111, Aco023217, Aco023284, Aco023289, Aco023308, Aco023363, Aco023416, Aco023432, Aco023498, Aco023505, Aco023521, Aco023619, Aco023640, Aco023654,
Aco023686, Aco023696, Aco023740, Aco023745, Aco023858, Aco023864, Aco023872, Aco023898, Aco023990, Aco024017, Aco024041, Aco024127, Aco024139, Aco024140, Aco024150, Aco024151, Aco024209, Aco024210, Aco024265, Aco024272, Aco024286, Aco024287, Aco024289, Aco024292, Aco024324,
Aco024326, Aco024332, Aco024457, Aco024463, Aco024565, Aco024588, Aco024702, Aco024758, Aco024808, Aco024846, Aco024865, Aco024884, Aco025022, Aco025199, Aco025258, Aco025285, Aco025313, Aco025370, Aco025462, Aco025647, Aco025711, Aco025746, Aco025751, Aco025755, Aco025808,
Aco025872, Aco025874, Aco025963, Aco026068, Aco026070, Aco026081, Aco026137, Aco026211, Aco026304, Aco026392, Aco026425, Aco026433, Aco026498, Aco026511, Aco026539, Aco026698, Aco026796, Aco026838, Aco026839, Aco026861, Aco026901, Aco026953, Aco026969, Aco027005, Aco027069,
Aco027180, Aco027191, Aco027227, Aco027466, Aco027494, Aco027555, Aco027558, Aco027598, Aco027648, Aco027656, Aco027696, Aco027717, Aco027903, Aco027910, Aco027928, Aco027950, Aco028000, Aco028039, Aco028138, Aco028185, Aco028224, Aco028246, Aco028264, Aco028372, Aco028580,
Aco028678, Aco028724, Aco028830, Aco028837, Aco028946, Aco029025, Aco029040, Aco029154, Aco029240, Aco029246, Aco029276, Aco029407, Aco029463, Aco029531, Aco029551, Aco029634, Aco029658, Aco029719, Aco029779, Aco029824, Aco029862, Aco029912, Aco029918, Aco030031, Aco030143,
Aco030153, Aco030204, Aco030259, Aco030263, Aco030290, Aco030310, Aco030341, Aco030364, Aco030376, Aco030418, Aco030420, Aco030421, Aco030455, Aco030475, Aco030480, Aco030493, Aco030531, Aco030603, Aco030609, Aco030630, Aco030674, Aco030687, Aco030694, Aco030715, Aco030723,
Aco030730, Aco030740, Aco030788, Aco030842, Aco030941, Aco030987, Aco031098, Aco031099, Aco031115, Aco031142, Aco031211, Aco031212, Aco031222, Aco031352, Aco031366, Aco031400, Aco031446, Aco031488, Aco031539, Aco031705, Aco031707, Aco031765, Aco031832, Aco031845, Aco031849
